Anaerobutyricum hallii
======================

Carbohydrate-active enzymes of this genome, by CAZy family (locus or protein name [GenBank protein]).
Taxonomy ID: 39488
Lineage: cellular organisms; Bacteria; Bacillati; Bacillota; Clostridia; Lachnospirales; Lachnospiraceae; Anaerobutyricum
Glycoside Hydrolases (GH) in 18 proteins; GlycosylTransferases (GT) in 19 proteins; Carbohydrate Esterases (CE) in 3 proteins; Carbohydrate-Binding Modules (CBM) in 8 proteins

GH3
  EHL_1309 [SOB72028.1]
GH13
  EHL_1146 [SOB71878.1]
GH25
  EHL_2181 [SOB72812.1]
  EHL_1396 [SOB72115.1]
  EHL_1286 [SOB72005.1]
GH32
  EHL_2443 [SOB72997.1]
GH73
  EHL_1042 [SOB71776.1]
  EHL_1166 [SOB71898.1]
  EHL_1621 [SOB72340.1]
GH77
  EHL_0195 [SOB70963.1]
  EHL_0348 [SOB71113.1]
  EHL_3189 [SOB73737.1]
GH190
  EHLA_0777 (fragment) [SOB71524.1]
  EHLA_0754 (fragment) [SOB71501.1]
GT2
  EHL_0383 [SOB71148.1]
  EHL_3239 [SOB73787.1]
  EHL_3079 [SOB73627.1]
  EHL_1314 [SOB72033.1]
  EHL_2962 [SOB73516.1]
  EHL_1293 [SOB72012.1]
  EHL_2957 [SOB73511.1]
  EHL_0258 [SOB71023.1]
GT5
  EHL_0367 [SOB71132.1]
  EHL_1073 [SOB71805.1]
  EHL_0883 [SOB71621.1]
GT28
  EHL_0141 [SOB70918.1]
GT35
  EHL_3046 [SOB73595.1]
  EHL_0191 [SOB70959.1]
GT51
  EHL_3152 [SOB73700.1]
  EHL_2463 [SOB73017.1]
GT119
  EHLA_0642 [SOB71405.1]
  EHLA_2134 [SOB72767.1]
  EHLA_1773 [SOB72481.1]
CE4
  EHL_0145 [SOB70922.1]
  EHL_1987 [SOB72620.1]
CE9
  EHL_1800 [SOB72503.1]
CBM13
  EHL_0778 [SOB71525.1]
CBM34+GH13
  EHL_3011 [SOB73560.1]
CBM48+GH13
  EHL_0966 [SOB71703.1]
  EHL_0332 [SOB71097.1]
  EHL_0382 [SOB71147.1]
CBM50
  EHL_0150 [SOB70927.1]
  EHL_3216 [SOB73764.1]
CBM50+CBM50
  EHL_1181 [SOB71913.1]